# Nucleocytoplasmic transport - Augochlora pura
KEGG pathway apur03013
Organism: Augochlora pura (Eukaryotes > Animals > Insects > Hymenoptera)
Derived from the reference map by orthology, which does not show that the pathway is active here.
Only part of this genome's gene assignments is listed here.
Class: Genetic Information Processing > Translation

The exchange of molecules between the nucleus and cytoplasm is mediated through nuclear pore complexes (NPCs) embedded in the nuclear envelope. The NPC is composed of highly conserved, distinct structural modules: the inner pore ring, the cytoplasmic and nuclear rings as well as the cytoplasmic filaments and the nuclear basket. Nuclear transport receptors (e.g. importins and exportins) mediate translocation of cargos through the NPC. Cargo proteins harbouring a nuclear export signal (NES) bind to exportins and Ran-GTP to form an export complex in the nucleoplasm. Nuclear export of bulk mRNA is provided by the non-karyopherin transport proteins TAP-p15 in a Ran-GTP-independent manner. Several EJC factors are known to function in mRNA export.

Genes:
- Ef1a-f2 (144469801): elongation factor 1-alpha [K03231]
- Ef-1a-f1 (144471877): elongation factor 1-alpha [K03231]
- Nmd3 (144472261): 60S ribosomal export protein NMD3 [K07562]
- Mgtor (144470874): nucleoprotein TPR [K09291]
- Lwr (144474743): ubiquitin-conjugating enzyme E2 I [K10577]
- Sumo (144469126): small ubiquitin-related modifier [K12160]
- 144474573: small ubiquitin-related modifier [K12160]
- Hel25e (144469976): ATP-dependent RNA helicase UAP56/SUB2 [K12812; EC 5.6.2.7]
- Tsu (144469445): RNA-binding protein 8A [K12876]
- Mago (144474528): protein mago nashi [K12877]
- Hpr1 (144475176): THO complex subunit 1 [K12878]
- Tho2 (144472092): THO complex subunit 2 [K12879]
- Tex (144478561): THO complex subunit 3 [K12880]
- Ref1 (144475511): THO complex subunit 4 [K12881]
- Cbp80 (144475025): nuclear cap-binding protein subunit 1 [K12882]
- Cbp20 (144478969): nuclear cap-binding protein subunit 2 [K12883]
- 144468416: ATP-dependent RNA helicase [K13025; EC 5.6.2.7]
- Srrm1 (144471037): serine/arginine repetitive matrix protein 1 [K13171]
- Thoc5 (144469962): THO complex subunit 5 [K13174]
- Thoc6 (144474042): THO complex subunit 6 [K13175]
- Thoc7 (144471424): THO complex subunit 7 [K13176]
- Sec13 (144469376): protein transport protein SEC13 [K14004]
- Nxt1 (144476386): NTF2-related export protein 1/2 [K14285]
- Ranbp21 (144474793): exportin-5 [K14289]
- Emb (144476547): exportin-1 [K14290]
- Pym (144479091): partner of Y14 and mago [K14294]
- Nup44a (144468918): nucleoporin SEH1 [K14299]
- Nup107 (144476079): nuclear pore complex protein Nup107 [K14301]
- Nup160 (144472265): nuclear pore complex protein Nup160 [K14303]
- Nup58 (144473637): nucleoporin p58/p45 [K14307]
- Nup54 (144474053): nuclear pore complex protein Nup54 [K14308]
- 144475426: nuclear pore complex protein Nup93 [K14309]
- Nup188 (144475620): nuclear pore complex protein Nup188 [K14311]
- Nup154 (144472807): nuclear pore complex protein Nup155 [K14312]
- Gp210 (144475998): nuclear pore complex protein Nup210 [K14314]
- 144474760: RNA-binding protein with serine-rich domain 1 [K14325]
- Upf1 (144475203): regulator of nonsense transcripts 1 [K14326; EC 5.6.2.5, 5.6.2.3]
- Upf2 (144478776): regulator of nonsense transcripts 2 [K14327]
- Upf3 (144471443): regulator of nonsense transcripts 3 [K14328]
- Kap-alpha1 (144469869): importin subunit alpha-6/7 [K15042]
- Pen (144476956): importin subunit alpha-1/8 [K15043]
- Tnpo-sr (144470156): transportin-3 [K15436]
- Cse1 (144472459): exportin-2 (importin alpha re-exporter) [K18423]
- Dbp80 (144476772): ATP-dependent RNA helicase DDX19/DBP5 [K18655; EC 5.6.2.7]
- Tnpo (144469053): transportin-1 [K18752]
- Msk (144476634): importin-7 [K20223]
- Ipo9 (144476146): importin-9 [K20224]
- Kap-alpha3 (144471058): importin subunit alpha-4/3 [K23583]
- Ebo (144469859): exportin-6 [K25204]
